# RNA biosynthesis > RNA polymerase II-dependent transcription > RNA polymerase-II phosphorylation/dephosphorylation > group-I phosphatase

Organism: Ananas comosus
Source: MapMan bin assignment (PLAZA 5.0)

Genes assigned to this bin (2):
- Aco000476
- Aco016344

Identifier: 15.3.2.2
Parent bin: RNA biosynthesis > RNA polymerase II-dependent transcription > RNA polymerase-II phosphorylation/dephosphorylation
